# Porphyrin metabolism - Marinobacter flavimaris
KEGG pathway mfli00860
Organism: Marinobacter flavimaris (Prokaryotes > Bacteria > other Gammaproteobacteria > Marinobacter)
Projected from a reference pathway through KEGG orthologs, so not all of it need apply to this organism.
Only part of this genome's gene assignments is listed here.
Class: Metabolism > Metabolism of cofactors and vitamins

## Heme biosynthesis, plants and bacteria, glutamate => heme (module M00121, complete in this genome)
1) L-Glutamate => L-Glutamyl-tRNA(Glu). tRNA(Glu) + L-Glutamate + ATP <=> L-Glutamyl-tRNA(Glu) + Diphosphate + AMP (R05578, EC 6.1.1.17). Catalysed by glutamyl-tRNA synthetase: gltX (ACGK9W_08790).
2) L-Glutamyl-tRNA(Glu) => (S)-4-Amino-5-oxopentanoate. L-Glutamyl-tRNA(Glu) + NADPH + H+ <=> (S)-4-Amino-5-oxopentanoate + tRNA(Glu) + NADP+ (R04109, EC 1.2.1.70). Catalysed by glutamyl-tRNA reductase: hemA (ACGK9W_00645).
3) (S)-4-Amino-5-oxopentanoate => 5-Aminolevulinate. 5-Aminolevulinate <=> (S)-4-Amino-5-oxopentanoate (R02272, EC 5.4.3.8). Catalysed by glutamate-1-semialdehyde 2,1-aminomutase: hemL (ACGK9W_20345).
4) 5-Aminolevulinate => Porphobilinogen. 2 5-Aminolevulinate <=> Porphobilinogen + 2 H2O (R00036, EC 4.2.1.24). Catalysed by porphobilinogen synthase: hemB (ACGK9W_14750).
5) Porphobilinogen => Hydroxymethylbilane. 4 Porphobilinogen + H2O <=> Hydroxymethylbilane + 4 Ammonia (R00084, EC 2.5.1.61). Catalysed by hydroxymethylbilane synthase: hemC (ACGK9W_19635).
6) Hydroxymethylbilane => Uroporphyrinogen III. Reaction R03165.
7) Uroporphyrinogen III => Coproporphyrinogen III. Uroporphyrinogen III <=> Coproporphyrinogen III + 4 CO2 (R03197, EC 4.1.1.37). Catalysed by uroporphyrinogen decarboxylase: hemE (ACGK9W_21095).
8) Coproporphyrinogen III => Protoporphyrinogen IX. Coproporphyrinogen III + Oxygen <=> Protoporphyrinogen IX + 2 CO2 + 2 H2O (R03220, EC 1.3.3.3). Catalysed by coproporphyrinogen III oxidase: hemF (ACGK9W_16920). Alternatively: Coproporphyrinogen III + 2 S-Adenosyl-L-methionine <=> Protoporphyrinogen IX + 2 CO2 + 2 L-Methionine + 2 5'-Deoxyadenosine (R06895, EC 1.3.98.3). Catalysed by oxygen-independent coproporphyrinogen III oxidase: hemN (ACGK9W_12910).
9) Protoporphyrinogen IX => Protoporphyrin. Protoporphyrinogen IX + 3 Acceptor <=> Protoporphyrin + 3 Reduced acceptor (R12605, EC 1.3.99.-). Catalysed by protoporphyrinogen IX oxidase: hemJ (ACGK9W_20360).
10) Protoporphyrin => Heme. Protoporphyrin + Fe2+ <=> Heme + 2 H+ (R00310, EC 4.98.1.1). Catalysed by protoporphyrin/coproporphyrin ferrochelatase: hemH (ACGK9W_06760).

## Further reactions
* Uroporphyrinogen III => Precorrin 2. 2 S-Adenosyl-L-methionine + Uroporphyrinogen III <=> 2 S-Adenosyl-L-homocysteine + Precorrin 2 (R03194, EC 2.1.1.107). Catalysed by uroporphyrin-III C-methyltransferase: cobA (ACGK9W_06920).
* Coproporphyrin III => Fe-coproporphyrin III. Fe-coproporphyrin III + 2 H+ <=> Coproporphyrin III + Fe2+ (R11329, EC 4.99.1.9). Catalysed by protoporphyrin/coproporphyrin ferrochelatase: hemH.
* Uroporphyrinogen I => Coproporphyrinogen I. Uroporphyrinogen I <=> Coproporphyrinogen I + 4 CO2 (R04972, EC 4.1.1.37). Catalysed by uroporphyrinogen decarboxylase: hemE.
* Heme => Heme O. Heme + H2O + trans,trans-Farnesyl diphosphate <=> Heme O + Diphosphate (R07411, EC 2.5.1.141). Catalysed by heme o synthase: cyoE (ACGK9W_17075).

## Modules complete in this genome
* Heme biosynthesis, plants and bacteria, glutamate => heme (M00121)
